MapMan bin: Amino acid metabolism > biosynthesis > glutamate family > glutamate-derived amino acids > arginine > carbamoyl phosphate synthetase heterodimer > large subunit
Species: Anthoceros agrestis
Database: MapMan bin assignment (PLAZA 5.0)
Identifier: 4.1.1.1.2.1.1
Parent bin: Amino acid metabolism > biosynthesis > glutamate family > glutamate-derived amino acids > arginine > carbamoyl phosphate synthetase heterodimer

Genes assigned to this bin (1):
- AagrBONN_evm.TU.Sc2ySwM_228.578
